MapMan bin: Protein translocation > nucleus > nucleocytoplasmic transport > nuclear pore complex (NPC) > cytoplasmic filaments
Species: Triticum dicoccoides
Database: MapMan bin assignment (PLAZA 5.0)
Identifier: 23.5.1.1.7
Parent bin: Protein translocation > nucleus > nucleocytoplasmic transport > nuclear pore complex (NPC)
Child terms with annotated genes: Protein translocation > nucleus > nucleocytoplasmic transport > nuclear pore complex (NPC) > cytoplasmic filaments > nucleoporin (NUP214) (4); Protein translocation > nucleus > nucleocytoplasmic transport > nuclear pore complex (NPC) > cytoplasmic filaments > nucleoporin (CG1) (2)

Protein translocation > nucleus > nucleocytoplasmic transport > nuclear pore complex (NPC) > cytoplasmic filaments > nucleoporin (NUP214) (4):
LOC119353161, LOC119353230, LOC119360535, LOC119362354

Protein translocation > nucleus > nucleocytoplasmic transport > nuclear pore complex (NPC) > cytoplasmic filaments > nucleoporin (CG1) (2):
- LOC119330688 (zinc finger CCCH domain-containing protein 46-like)
- LOC119339136 (zinc finger CCCH domain-containing protein 46-like)
